D-galactonate degradation in Kosakonia cowanii JCM 10956 = DSM 18146

Class: Carbohydrate acid metabolism. Proteins placed by automatic annotation (unreviewed entries).

Sub-pathway: D-glyceraldehyde 3-phosphate and pyruvate from D-galactonate
Step 1 of 3: galactonate dehydratase (EC 4.2.1.6). Genes: dgoD (BWI95_08010, A0A807LFH2)
  D-galactonate = 2-dehydro-3-deoxy-D-galactonate + H2O [RHEA:18649]
